Organism: Helianthus annuus
Source: MapMan bin assignment (PLAZA 5.0)

Genes assigned to this bin (2):
- HanXRQChr13g0398881
- HanXRQChr14g0454011

MapMan bin: Cytoskeleton organisation > actin and tubulin folding > CCT chaperonin folding complex > subunit gamma (CCT3)
Identifier: 20.3.1.3
Parent bin: Cytoskeleton organisation > actin and tubulin folding > CCT chaperonin folding complex
